Gut microbiome atlas model msp_1294: Fatty acid biosynthesis
Organism: unclassified Veillonella (metagenomic species pangenome msp_1294)
34 reactions.
The model file names no subsystems; reactions are grouped by the subsystem or pathway that their identifiers have in BiGG, VMH, KEGG or MetaCyc, so a group may be only a fragment of its pathway.

- ATP + Acetyl-CoA + H2CO3 <=> ADP + Phosphate + H+ + Malonyl-CoA in the cytosol. Acetyl-CoA:carbon-dioxide ligase (ADP-forming) (EC 6.4.1.2), no gene assigned.
- Malonyl-CoA + ACP <=> CoA + Malonyl-acyl-carrierprotein- in the cytosol. malonyl-ACP:[acyl-carrier-protein] transferase (EC 2.3.1.0, 2.3.1.39, 2.3.1.85, 2.3.1.86), no gene assigned.
- H+ + Octanoyl-ACP + Malonyl-acyl-carrierprotein- => CO2 + 3-oxodecanoyl-acp + ACP in the cytosol. Octanoyl-[acyl-carrier protein]:malonyl-[acyl-carrier-protein] (EC 2.3.1.41, 2.3.1.85, 2.3.1.86, 2.3.1.179, 2.3.1.180), no gene assigned.
- NADPH + H+ + 3-oxodecanoyl-acp => NADP + (R)-3-Hydroxydecanoyl-[acyl-carrier protein] in the cytosol. (3R)-3-Hydroxydecanoyl-[acyl-carrier-protein]:NADP+ oxidoreductase (EC 1.1.1.100, 2.3.1.85, 2.3.1.86), no gene assigned.
- (R)-3-Hydroxydecanoyl-[acyl-carrier protein] <=> H2O + (2E)-Decenoyl-[acp] in the cytosol. (3R)-3-Hydroxybutanoyl-[acyl-carrier-protein] hydro-lyase (EC 2.3.1.85, 2.3.1.86, 4.2.1.58, 4.2.1.60, 4.2.1.61), no gene assigned.
- NADH + H+ + (2E)-Decenoyl-[acp] => NAD + Decanoyl-ACP in the cytosol. Decanoyl-[acyl-carrier protein]:malonyl-CoA (EC 1.3.1.9, 2.3.1.86), no gene assigned.
- H+ + Decanoyl-ACP + Malonyl-acyl-carrierprotein- => CO2 + 3-oxododecanoyl-acp + ACP in the cytosol. Decanoyl-[acyl-carrier protein]:malonyl-[acyl-carrier-protein] (EC 2.3.1.41, 2.3.1.85, 2.3.1.86, 2.3.1.179, 2.3.1.180), no gene assigned.
- NADPH + H+ + 3-oxododecanoyl-acp => NADP + D-3-Hydroxydodecanoyl-[acp] in the cytosol. (3R)-3-Hydroxydodecanoyl-[acyl-carrier-protein]:NADP+ oxidoreductase (EC 1.1.1.100, 2.3.1.85, 2.3.1.86), no gene assigned.
- D-3-Hydroxydodecanoyl-[acp] <=> H2O + (2E)-Dodecenoyl-[acp] in the cytosol. (3R)-3-Hydroxybutanoyl-[acyl-carrier-protein] hydro-lyase (EC 2.3.1.85, 2.3.1.86, 4.2.1.58, 4.2.1.60, 4.2.1.61), no gene assigned.
- NADH + H+ + (2E)-Dodecenoyl-[acp] => NAD + Dodecanoyl-ACP in the cytosol. Dodecanoyl-[acyl-carrier protein]:malonyl-CoA (EC 1.3.1.9, 2.3.1.86), no gene assigned.
- H+ + Dodecanoyl-ACP + Malonyl-acyl-carrierprotein- => CO2 + 3-oxotetradecanoyl-acp + ACP in the cytosol. dodecanoyl-[acyl-carrier-protein]:malonyl-[acyl-carrier-protein] (EC 2.3.1.41, 2.3.1.85, 2.3.1.86, 2.3.1.179, 2.3.1.180), no gene assigned.
- NADPH + H+ + 3-oxotetradecanoyl-acp => NADP + HMA in the cytosol. (3R)-3-Hydroxytetradecanoyl-[acyl-carrier-protein]:NADP+ (EC 1.1.1.100, 2.3.1.85, 2.3.1.86), no gene assigned.
- HMA <=> H2O + (2E)-Tetradecenoyl-[acp] in the cytosol. (3R)-3-Hydroxypalmitoyl-[acyl-carrier-protein] hydro-lyase (EC 2.3.1.85, 2.3.1.86, 4.2.1.61), no gene assigned.
- NADH + H+ + (2E)-Tetradecenoyl-[acp] => NAD + Myristoyl-ACP in the cytosol. Tetradecanoyl-[acyl-carrier protein]:malonyl-CoA (EC 1.3.1.9, 2.3.1.86), no gene assigned.
- H+ + Myristoyl-ACP + Malonyl-acyl-carrierprotein- => CO2 + 3-oxohexadecanoyl-acp + ACP in the cytosol. Tetradecanoyl-[acyl-carrier protein]:malonyl-[acyl-carrier-protein] (EC 2.3.1.41, 2.3.1.85, 2.3.1.86, 2.3.1.179, 2.3.1.180), no gene assigned.
- NADPH + H+ + 3-oxohexadecanoyl-acp => NADP + R-3-hydroxypalmitoyl-acyl-carrierprotein- in the cytosol. (3R)-3-Hydroxypalmitoyl-[acyl-carrier-protein]:NADP+ oxidoreductase (EC 1.1.1.100, 2.3.1.85, 2.3.1.86), no gene assigned.
- R-3-hydroxypalmitoyl-acyl-carrierprotein- <=> H2O + (2E)-Hexadecenoyl-[acp] in the cytosol. (3R)-3-Hydroxypalmitoyl-[acyl-carrier-protein] hydro-lyase (EC 2.3.1.85, 2.3.1.86, 4.2.1.61), no gene assigned.
- NADH + H+ + (2E)-Hexadecenoyl-[acp] => NAD + hexadecanoyl-acp in the cytosol. Hexadecanoyl-[acyl-carrier protein]:malonyl-CoA (EC 1.3.1.9, 2.3.1.86), no gene assigned.
- H+ + Butyryl-ACP + Malonyl-acyl-carrierprotein- => CO2 + 3-Oxohexanoyl-[acp] + ACP in the cytosol. butyryl-[acyl-carrier protein]:malonyl-[acyl-carrier-protein] (EC 2.3.1.41, 2.3.1.85, 2.3.1.86, 2.3.1.179, 2.3.1.180), no gene assigned.
- NADPH + H+ + 3-Oxohexanoyl-[acp] => NADP + D-3-Hydroxyhexanoyl-[acp] in the cytosol. (3R)-3-Hydroxyhexanoyl-[acyl-carrier-protein]:NADP+ oxidoreductase (EC 1.1.1.100, 2.3.1.85, 2.3.1.86), no gene assigned.
- D-3-Hydroxyhexanoyl-[acp] <=> H2O + (2E)-Hexenoyl-[acp] in the cytosol. (3R)-3-Hydroxybutanoyl-[acyl-carrier-protein] hydro-lyase (EC 2.3.1.85, 2.3.1.86, 4.2.1.58), no gene assigned.
- NADH + H+ + (2E)-Hexenoyl-[acp] => NAD + Hexanoyl-ACP in the cytosol. Hexanoyl-[acyl-carrier protein]:malonyl-CoA (EC 1.3.1.9, 2.3.1.86), no gene assigned.
- H+ + Hexanoyl-ACP + Malonyl-acyl-carrierprotein- => CO2 + 3-oxooctanoyl-acp + ACP in the cytosol. hexanoyl-[acyl-carrier protein]:malonyl-[acyl-carrier-protein] (EC 2.3.1.41, 2.3.1.85, 2.3.1.86, 2.3.1.179, 2.3.1.180), no gene assigned.
- NADPH + H+ + 3-oxooctanoyl-acp => NADP + (R)-3-Hydroxyoctanoyl-[acyl-carrier protein] in the cytosol. (3R)-3-Hydroxyoctanoyl-[acyl-carrier-protein]:NADP+ oxidoreductase (EC 1.1.1.100, 2.3.1.85, 2.3.1.86), no gene assigned.
- (R)-3-Hydroxyoctanoyl-[acyl-carrier protein] <=> H2O + (2E)-Octenoyl-[acp] in the cytosol. (3R)-3-Hydroxybutanoyl-[acyl-carrier-protein] hydro-lyase (EC 2.3.1.85, 2.3.1.86, 4.2.1.58, 4.2.1.59, 4.2.1.61), no gene assigned.
- NADH + H+ + (2E)-Octenoyl-[acp] => NAD + Octanoyl-ACP in the cytosol. Octanoyl-[acyl-carrier protein]:malonyl-CoA (EC 1.3.1.9, 2.3.1.86), no gene assigned.
- H+ + Malonyl-acyl-carrierprotein- + Acetyl-ACP => CO2 + Acetoacetyl-ACP + ACP in the cytosol. Acyl-[acyl-carrier-protein]:malonyl-[acyl-carrier-protein] (EC 2.3.1.41, 2.3.1.85, 2.3.1.86, 2.3.1.179, 2.3.1.180), no gene assigned.
- NADP + (R)-3-Hydroxybutanoyl-[acyl-carrier protein] <=> NADPH + H+ + Acetoacetyl-ACP in the cytosol. (3R)-3-Hydroxybutanoyl-[acyl-carrier protein]:NADP+ oxidoreductase (EC 1.1.1.100, 2.3.1.85, 2.3.1.86), no gene assigned.
- ATP + CoA + H+ + Palmitate => PPi + AMP + Palmitoyl-CoA in the cytosol. Palmitate:CoA ligase (AMP-forming) (EC 6.2.1.3), no gene assigned.
- (R)-3-Hydroxybutanoyl-[acyl-carrier protein] <=> H2O + But-2-enoyl-[acyl-carrier protein] in the cytosol. (3R)-3-Hydroxybutanoyl-[acyl-carrier-protein] hydro-lyase (EC 4.2.1.58), no gene assigned.
- NADH + H+ + But-2-enoyl-[acyl-carrier protein] => NAD + Butyryl-ACP in the cytosol. Butyryl-[acyl-carrier protein]:malonyl-CoA (EC 1.3.1.9, 2.3.1.86), no gene assigned.
- NADPH + H+ + 3-Oxostearoyl-[acp] => NADP + 3-Hydroxystearoyl-[acp] in the cytosol. 3oxoacyl-acp reductase (c18:0) (EC 1.1.1.100), no gene assigned.
- H2O + (2E)-Octadecenoyl-[acp] => 3-Hydroxystearoyl-[acp] in the cytosol. 3hydroxyacyl-acp dehydratase (c18:0) (EC 4.2.1.-), no gene assigned.
- NADH + H+ + (2E)-Octadecenoyl-[acp] => NAD + Stearoyl-[acyl-carrier protein] in the cytosol. rxn07579 (EC 1.3.1.-), no gene assigned.